Organism: Punica granatum
Source: MapMan bin assignment (PLAZA 5.0)

Subunit 1 (1):
PGR119G1503

Subunit 2 (1):
PGR031G2689

MapMan bin: RNA biosynthesis > DNA-dependent RNA polymerase (Pol) complexes > Pol III catalytic components
Identifier: 15.1.3
Parent bin: RNA biosynthesis > DNA-dependent RNA polymerase (Pol) complexes
Child terms with annotated genes: RNA biosynthesis > DNA-dependent RNA polymerase (Pol) complexes > Pol III catalytic components > subunit 1 (1); RNA biosynthesis > DNA-dependent RNA polymerase (Pol) complexes > Pol III catalytic components > subunit 2 (1)
